DUMP biosynthesis in Rhizobium album

Class: Pyrimidine metabolism. Proteins placed by automatic annotation (unreviewed entries).

Sub-pathway: dUMP from dCTP (dUTP route)
Step 2 of 2: dUTP diphosphatase (EC 3.6.1.23). Genes: dut (DEM27_11985, A0A2U2DS57)
  dUTP + H2O = dUMP + diphosphate + H(+) [RHEA:10248]
